A KEGG organism pathway
Organism: Streptomyces roseicoloratus (Prokaryotes > Bacteria > Actinomycetota > Streptomyces)
Genes are placed on KEGG's reference pathway by orthology. The organism may not use every step.

## Reactions
L-Asparagine => L-Aspartate. L-Asparagine + H2O <=> L-Aspartate + Ammonia (R00485, EC 3.5.1.1). Catalysed by L-asparaginase: RGF97_26040, RGF97_32150.
3-Cyano-L-alanine => gamma-Glutamyl-beta-cyanoalanine. 3-Cyano-L-alanine + L-Glutamate <=> gamma-Glutamyl-beta-cyanoalanine + H2O (R03970, EC 2.3.2.2). Catalysed by gamma-glutamyltranspeptidase / glutathione hydrolase: ggt (RGF97_04525).
3-Aminopropiononitrile => gamma-Glutamyl-beta-aminopropiononitrile. 3-Aminopropiononitrile + L-Glutamate <=> gamma-Glutamyl-beta-aminopropiononitrile + H2O (R03971, EC 2.3.2.2). Catalysed by gamma-glutamyltranspeptidase / glutathione hydrolase: ggt.
Dhurrin => (S)-4-Hydroxymandelonitrile. Dhurrin + H2O <=> (S)-4-Hydroxymandelonitrile + beta-D-Glucose (R10035, EC 3.2.1.21). Catalysed by beta-glucosidase: RGF97_23785; beta-glucosidase: RGF97_02920, RGF97_32205, RGF97_32925.
Glycine <=> L-Serine. 5,10-Methylenetetrahydrofolate + Glycine + H2O <=> Tetrahydrofolate + L-Serine (R00945, EC 2.1.2.1). Catalysed by glycine hydroxymethyltransferase: glyA (RGF97_08930), glyA (RGF97_09435).
Prunasin => Mandelonitrile. Prunasin + H2O <=> Mandelonitrile + D-Glucose (R02558, EC 3.2.1.21). Catalysed by beta-glucosidase: RGF97_23785; beta-glucosidase: RGF97_02920, RGF97_32205, RGF97_32925.
Amygdalin => Prunasin. Prunasin + D-Glucose <=> Amygdalin + H2O (R02985, EC 3.2.1.21). Catalysed by beta-glucosidase: RGF97_23785; beta-glucosidase: RGF97_02920, RGF97_32205, RGF97_32925.
Lotaustralin => (2R)-2-Hydroxy-2-methylbutanenitrile. Lotaustralin + H2O <=> (2R)-2-Hydroxy-2-methylbutanenitrile + beta-D-Glucose (R10039, EC 3.2.1.21). Catalysed by beta-glucosidase: RGF97_23785; beta-glucosidase: RGF97_02920, RGF97_32205, RGF97_32925.
Linamarin => Acetone cyanohydrin. Linamarin + H2O <=> Acetone cyanohydrin + beta-D-Glucose (R10040, EC 3.2.1.21). Catalysed by beta-glucosidase: RGF97_23785; beta-glucosidase: RGF97_02920, RGF97_32205, RGF97_32925.

Name of this pathway: Cyanoamino acid metabolism - Streptomyces roseicoloratus
KEGG pathway sroc00460
Class: Metabolism > Metabolism of other amino acids
